Primary bile acid biosynthesis in unclassified Sutterellaceae (metagenomic species pangenome msp_1092)
Subsystem of Gut microbiome atlas model msp_1092, a genome-scale metabolic model of unclassified Sutterellaceae (metagenomic species pangenome msp_1092). It holds 4 reactions.
The model file names no subsystems; reactions are grouped by the subsystem or pathway that their identifiers have in BiGG, VMH, KEGG or MetaCyc, so a group may be only a fragment of its pathway.

1. 3alpha,7alpha-Dihydroxy-5beta-cholestane:NAD+ oxidoreductase (rxn03292), EC 1.1.1.50, 1.1.1.53
   NADH + H+ + 7alpha-Hydroxy-5beta-cholestan-3-one => NAD + 5beta-Cholestane-3alpha,7alpha-diol  (cytosol)

2. 3alpha,7alpha-Dihydroxy-5beta-cholestane:NADP+ oxidoreductase (rxn03293), EC 1.1.1.50, 1.1.1.53
   NADPH + H+ + 7alpha-Hydroxy-5beta-cholestan-3-one => NADP + 5beta-Cholestane-3alpha,7alpha-diol  (cytosol)

3. 3alpha,7alpha,12alpha-Trihydroxy-5beta-cholestane:NAD+ (rxn03295), EC 1.1.1.50, 1.1.1.53
   NADH + H+ + 7alpha,12alpha-Dihydroxy-5beta-cholestan-3-one => NAD + 3alpha,7alpha,12alpha-Trihydroxycoprostane  (cytosol)

4. 3alpha,7alpha,12alpha-Trihydroxy-5beta-cholestane:NADP+ (rxn03296), EC 1.1.1.50, 1.1.1.53
   NADPH + H+ + 7alpha,12alpha-Dihydroxy-5beta-cholestan-3-one => NADP + 3alpha,7alpha,12alpha-Trihydroxycoprostane  (cytosol)